# Protein modification > phosphorylation > TKL protein kinase superfamily > URK kinase families > protein kinase (URK-3)

Organism: Ananas comosus
Source: MapMan bin assignment (PLAZA 5.0)

Genes assigned to this bin (1):
- LOC109707896 (probably inactive receptor-like protein kinase At2g46850)

Identifier: 18.4.1.29.3
Parent bin: Protein modification > phosphorylation > TKL protein kinase superfamily > URK kinase families
